Paraburkholderia_fungorum_MAG_06_testmultiplegenomes (TheMEMOLab/SalmonMicrobialGenomeAtlas_SMGA): Porphyrin and chlorophyll metabolism
Organism: Paraburkholderia fungorum
20 reactions and 7 genes.
The model file names no subsystems; reactions are grouped by the subsystem or pathway that their identifiers have in BiGG, VMH, KEGG or MetaCyc, so a group may be only a fragment of its pathway.

reaction | equation | compartment | EC | gene rule | PMID
5 aminolevulinate hydro lyase adding 5 aminolevulinate and cyclizing porphobilinogen forming | 2 5-Amino-4-oxopentanoate → 2 H2O + H+ + Porphobilinogen | cytosol | 4.2.1.24 | Paraburkholderia_fungorum_MAG_06__testmultiplegenomes.RAST.CDS.1135 | -
porphobilinogen 4 2 carboxyethyl 3 carboxymethylpyrrol 2 ylmethyltransferase hydrolysing | H2O + 4 Porphobilinogen → 4 Ammonium + Hydroxymethylbilane | cytosol | 2.5.1.61, 4.3.1.8 | unknown gene | -
Hydroxymethylbilane hydro lyasecyclizing | Hydroxymethylbilane → H2O + Uroporphyrinogen III | cytosol | 4.2.1.75 | unknown gene | -
S adenosyl L methionine uroporphyrin III C methyltransferase | 2 S-Adenosyl-L-methionine + Uroporphyrinogen III → H+ + 2 S-Adenosyl-L-homocysteine + Dihydrosirohydrochlorin | cytosol | 2.1.1.107 | unknown gene | -
S Adenosyl L methionine uroporphyrin III C methyltransferase | Nicotinamide adenine dinucleotide + Dihydrosirohydrochlorin → 2 H+ + Nicotinamide adenine dinucleotide - reduced + Sirohydrochlorin | cytosol | 1.3.1.76 | unknown gene | -
S Adenosyl L methionine uroporphyrin III C methyltransferase | Fe2+ + Sirohydrochlorin → 2 H+ + Siroheme | cytosol | 4.99.1.4 | unknown gene | -
Uroporphyrinogen III carboxy lyase | 4 H+ + Uroporphyrinogen III → 4 CO2 + Coproporphyrinogen III | cytosol | 4.1.1.37 | Paraburkholderia_fungorum_MAG_06__testmultiplegenomes.RAST.CDS.312 | -
coproporphyrinogen III S adenosyl L methionine oxidoreductasedecarboxylating | 2 S-Adenosyl-L-methionine + Coproporphyrinogen III → 2 CO2 + 2 L-Methionine + Protoporphyrinogen IX + 2 5'-Deoxyadenosine | cytosol | 1.3.98.3, 1.3.99.22 | Paraburkholderia_fungorum_MAG_06__testmultiplegenomes.RAST.CDS.1811 | -
protoheme ferro lyase protoporphyrin forming | Fe2+ + Protoporphyrin ⇌ 2 H+ + Protoheme | cytosol | 4.99.1.1 | Paraburkholderia_fungorum_MAG_06__testmultiplegenomes.RAST.CDS.997 | -
protoheme IX farnesyltransferase | H2O + Protoheme + Farnesyl diphosphate → H+ + Diphosphate + Heme O | cytosol | 2.5.1.- | Paraburkholderia_fungorum_MAG_06__testmultiplegenomes.RAST.CDS.858 | -
ATP cobIalamin Co beta adenosyltransferase | ATP + Cob(I)alamin → Inorganic triphosphate + Adenosylcobalamin | cytosol | 2.5.1.17 | Paraburkholderia_fungorum_MAG_06__testmultiplegenomes.RAST.CDS.1010 | -
S 4 Amino 5 oxopentanoate 4 5 aminomutase | 5-Amino-4-oxopentanoate ⇌ L-Glutamate 1-semialdehyde | cytosol | 5.4.3.8 | Paraburkholderia_fungorum_MAG_06__testmultiplegenomes.RAST.CDS.1858 | -
Nicotinate nucleotide dimethylbenzimidazole phospho D ribosyltransferase | Nicotinate D-ribonucleotide + 5,6-Dimethylbenzimidazole → H+ + Nicotinate + N1-(5-Phospho-alpha-D-ribosyl)-5,6-dimethylbenzimidazole | cytosol | 2.4.2.21 | unknown gene | -
R04594 | H2O + N1-(5-Phospho-alpha-D-ribosyl)-5,6-dimethylbenzimidazole → Phosphate + N1-(alpha-D-ribosyl)-5,6-dimethylbenzimidazole | cytosol | 3.1.3.73 | unknown gene | -
R05223 | N1-(alpha-D-ribosyl)-5,6-dimethylbenzimidazole + Adenosine-GDP-cobinamide → H+ + GMP + Adenosylcobalamin | cytosol | 2.7.8.26 | unknown gene | -
Uroporphyrinogen I carboxy lyase | 4 H+ + Uroporphyrinogen I(8-) → 4 CO2 + Coproporphyrinogen I | cytosol | 4.1.1.37 | Paraburkholderia_fungorum_MAG_06__testmultiplegenomes.RAST.CDS.312 | -
ATP cobIyrinic acid a c diamide Cobeta adenosyltransferase | ATP + H+ + Cob(I)yrinate a,c diamide → Inorganic triphosphate + Adenosyl cobyrinate diamide | cytosol | 2.5.1.17 | Paraburkholderia_fungorum_MAG_06__testmultiplegenomes.RAST.CDS.1010 | -
ATP cobinamide Cobeta adenosyltransferase | ATP + H+ + Cobinamide → Inorganic triphosphate + Adenosyl cobinamide | cytosol | 2.5.1.17 | Paraburkholderia_fungorum_MAG_06__testmultiplegenomes.RAST.CDS.1010 or Paraburkholderia_fungorum_MAG_06__testmultiplegenomes.RAST.CDS.1010 | -
R05221 | ATP + Adenosyl cobinamide → H+ + ADP + Adenosyl cobinamide phosphate | cytosol | 2.7.1.156 | unknown gene | -
R05222 | GTP + Adenosyl cobinamide phosphate → H+ + Diphosphate + Adenosine-GDP-cobinamide | cytosol | 2.7.7.62 | unknown gene | -

Genes: Paraburkholderia_fungorum_MAG_06__testmultiplegenomes.RAST.CDS.1135, Paraburkholderia_fungorum_MAG_06__testmultiplegenomes.RAST.CDS.997, Paraburkholderia_fungorum_MAG_06__testmultiplegenomes.RAST.CDS.1010, Paraburkholderia_fungorum_MAG_06__testmultiplegenomes.RAST.CDS.1858, Paraburkholderia_fungorum_MAG_06__testmultiplegenomes.RAST.CDS.312, Paraburkholderia_fungorum_MAG_06__testmultiplegenomes.RAST.CDS.1811, Paraburkholderia_fungorum_MAG_06__testmultiplegenomes.RAST.CDS.858